# Mycolic acid biosynthesis - Paenibacillus dendritiformis
KEGG pathway pdy00074
Organism: Paenibacillus dendritiformis (Prokaryotes > Bacteria > Bacilli > Paenibacillus)
The steps and any description are KEGG's general ones. This genome's genes are matched to them by orthology.
Only part of this genome's gene assignments is listed here.
Class: Metabolism > Lipid metabolism

Reactions
  Malonyl-CoA + Acyl-carrier protein => Malonyl-[acyl-carrier protein]. Malonyl-CoA + Acyl-carrier protein <=> CoA + Malonyl-[acyl-carrier protein] (R01626, EC 2.3.1.39). Catalysed by [acyl-carrier-protein] S-malonyltransferase: fabD (QJQ58_11715), QJQ58_12055, QJQ58_12075.
  Apo-[acyl-carrier protein] => Acyl-carrier protein. CoA + Apo-[acyl-carrier protein] <=> Adenosine 3',5'-bisphosphate + Acyl-carrier protein (R01625, EC 2.7.8.7). Catalysed by holo-[acyl-carrier protein] synthase: acpS (QJQ58_19960).
